Organism: Dinothrombium tinctorium. Proteins placed by automatic annotation (unreviewed entries).

Member: diphosphomevalonate decarboxylase (EC 4.1.1.33). Genes: B4U79_01693 (A0A3S4RJ49)
  (R)-5-diphosphomevalonate + ATP = isopentenyl diphosphate + ADP + CO2 + phosphate [RHEA:23732]
Member: 7-dehydrocholesterol reductase (EC 1.3.1.21). Genes: B4U79_04103 (A0A3S3PC90), B4U79_02317 (A0A443R4E5)
  cholesterol + NADP(+) = 7-dehydrocholesterol + NADPH + H(+) [RHEA:23984]
  7-dehydrodesmosterol + NADPH + H(+) = desmosterol + NADP(+) [RHEA:46740]

Pathway: cholesterol biosynthesis (steroid biosynthesis) in Dinothrombium tinctorium.
